# 21 > 2 > 1 > 2 > 6

Organism: Solanum tuberosum
Source: MapMan bin assignment (Mercator4 v7, UniTato)

Genes assigned to this bin (3):
- Soltu.DM.06G006590
- Soltu.DM.09G005280
- Soltu.DM.11G020640

Identifier: 21.2.1.2.6
Parent bin: Cell wall organisation > hemicellulose > xyloglucan > modification and degradation
